Oxidative phosphorylation in Candidatus Wolbachia massiliensis

Class: Energy metabolism. Proteins placed by automatic annotation (unreviewed entries).

Member: cytochrome-c oxidase (EC 7.1.1.9). Genes: ctaD (ID128_05430, A0A7L7YLW0)
  4 Fe(II)-[cytochrome c] + O2 + 8 H(+)(in) = 4 Fe(III)-[cytochrome c] + 2 H2O + 4 H(+)(out) [RHEA:11436]
